Organism: Fusarium sarcochroum. Proteins placed by automatic annotation (unreviewed entries).

Sub-pathway: protoheme from protoporphyrin-IX
Step 1 of 1: protoporphyrin ferrochelatase (EC 4.98.1.1). Genes: FSARC_6067 (A0A8H4X8T5)
  heme b + 2 H(+) = protoporphyrin IX + Fe(2+) [RHEA:22584]

Pathway: protoheme biosynthesis (porphyrin-containing compound metabolism) in Fusarium sarcochroum.
